Glycosylphosphatidylinositol-anchor biosynthesis in Penicillium rubens Wisconsin 54-1255

Class: Glycolipid biosynthesis. Proteins placed by automatic annotation (unreviewed entries).

Other members. Genes: Pc06g01650 (B6GWD5), Pc13g01930 (B6H1B3), Pc13g14540 (B6H2J0), Pc13g06060 (B6H3C8), Pc13g07920 (B6H480), Pc16g13450 (B6HAN6), Pc18g03590 (B6HBC5), Pc18g05640 (B6HC84), Pc20g02240 (B6HEB2), Pc20g12360 (B6HGJ7), Pc21g23560 (B6HIR8), Pc21g04290 (B6HMA2), Pc21g18010 (B6HNE3), Pc21g13840 (B6HNQ9), Pc22g25110 (B6HRQ0), Pc22g06140 (B6HVK1)
